Oxidative phosphorylation - Campylobacter iguaniorum
KEGG pathway caj00190
Organism: Campylobacter iguaniorum (Prokaryotes > Bacteria > Campylobacterota > Campylobacter)
Genes are placed on KEGG's reference pathway by orthology. The organism may not use every step.
Class: Metabolism > Energy metabolism

## Reactions
* Succinate + Quinone => Fumarate + Hydroquinone. Quinone + Succinate <=> Hydroquinone + Fumarate (R02164, EC 1.3.5.1). Catalysed by succinate dehydrogenase flavoprotein subunit: frdA (CIG1485E_0523); succinate dehydrogenase iron-sulfur subunit: frdB (CIG1485E_0522); succinate dehydrogenase subunit C: frdC (CIG1485E_0524).
* Ubiquinone + NADH + H+ => Ubiquinol + NAD+. Ubiquinone + NADH + H+ + 4 H+ <=> Ubiquinol + NAD+ + 4 H+ (R11945, EC 7.1.1.2). Catalysed by NADH-quinone oxidoreductase subunit A: nuoA (CIG1485E_0171); NADH-quinone oxidoreductase subunit B: nuoB (CIG1485E_0172); NADH-quinone oxidoreductase subunit E: nuoE (CIG1485E_0174); NADH-quinone oxidoreductase subunit F: nuoF (CIG1485E_0175), CIG1485E_1542; NADH-quinone oxidoreductase subunit G: nuoG (CIG1485E_0176); NADH-quinone oxidoreductase subunit H: nuoH (CIG1485E_0177); NADH-quinone oxidoreductase subunit I: nuoI (CIG1485E_0178); NADH-quinone oxidoreductase subunit J: nuoJ (CIG1485E_0179); NADH-quinone oxidoreductase subunit K: nuoK (CIG1485E_0180); NADH-quinone oxidoreductase subunit L: nuoL (CIG1485E_0181); NADH-quinone oxidoreductase subunit M: nuoM (CIG1485E_0182); NADH-quinone oxidoreductase subunit N: nuoN (CIG1485E_0183); NADH-quinone oxidoreductase subunit C/D: nuoCD (CIG1485E_0173).

## Other genes on the map
* petA (CIG1485E_1448): ubiquinol cytochrome c oxidoreductase PetABC, 2Fe-2S subunit [K00411; EC 7.1.1.8]
* petB (CIG1485E_1449): ubiquinol cytochrome c oxidoreductase PetABC, cytochrome b subunit [K00412]
* petC (CIG1485E_1450): ubiquinol cytochrome c oxidoreductase PetABC, membrane-bound cytochrome c subunit [K00413]
* ccoN (CIG1485E_0437): cytochrome c oxidase CcoNOPQ, cbb3-type, subunit I [K00404; EC 7.1.1.9]
* ccoO (CIG1485E_0438): cytochrome c oxidase CcoNOPQ, cbb3-type, membrane-bound monoheme cytochrome c subunit II [K00405]
* ccoQ (CIG1485E_0439): cytochrome c oxidase CcoNOPQ, cbb3-type, subunit IV [K00407]
* ccoP (CIG1485E_0440): cytochrome c oxidase CcoNOPQ, cbb3-type, membrane-bound monoheme cytochrome c subunit III [K00406]
* cccA1 (CIG1485E_1416): periplasmic monoheme cytochrome c553 [K08738]
* cccA2 (CIG1485E_1417): periplasmic monoheme cytochrome c553 [K08738]
* atpA (CIG1485E_1477): ATP synthase, F1 complex, alpha subunit [K02111; EC 7.1.2.2, 7.2.2.1]
* atpD (CIG1485E_1475): ATP synthase, F1 complex, beta subunit [K02112; EC 7.1.2.2, 7.2.2.1]
* atpG (CIG1485E_1476): ATP synthase, F1 complex, gamma subunit [K02115]
* atpH (CIG1485E_1478): ATP synthase, F1 complex, delta subunit [K02113]
* atpC (CIG1485E_1474): ATP synthase, F1 complex, epsilon subunit [K02114]
* atpB (CIG1485E_1101): ATP synthase, F0 complex, a subunit [K02108]
* atpF' (CIG1485E_1480): ATP synthase, F0 complex, b' subunit [K02109]
* atpF (CIG1485E_1479): ATP synthase, F0 complex, b subunit [K02109]
* atpE (CIG1485E_1307): ATP synthase, F0 complex, c subunit [K02110]
* ppa (CIG1485E_1241): inorganic pyrophosphatase [K01507; EC 3.6.1.1]
* ppk (CIG1485E_0859): polyphosphate kinase [K00937; EC 2.7.4.1]
* ppk2 (CIG1485E_1135): polyphosphate kinase 2 [K22468; EC 2.7.4.34]

## Modules complete in this genome
* Cytochrome c oxidase, cbb3-type (M00156)
* NADH:quinone oxidoreductase, prokaryotes (M00144)
* Cytochrome bc1 complex respiratory unit (M00151)
* F-type ATPase, prokaryotes and chloroplasts (M00157)
